UDP-N-acetyl-alpha-D-glucosamine biosynthesis in Herminiimonas fonticola

Class: Nucleotide-sugar biosynthesis. Proteins placed by automatic annotation (unreviewed entries).

Sub-pathway: UDP-N-acetyl-alpha-D-glucosamine from N-acetyl-alpha-D-glucosamine 1-phosphate
Step 1 of 1: UDP-N-acetylglucosamine diphosphorylase (EC 2.7.7.23); glucosamine-1-phosphate N-acetyltransferase (EC 2.3.1.157). Genes: glmU (EV677_0422, A0A4R6GGG6)
  N-acetyl-alpha-D-glucosamine 1-phosphate + UTP + H(+) = UDP-N-acetyl-alpha-D-glucosamine + diphosphate [RHEA:13509]
  alpha-D-glucosamine 1-phosphate + acetyl-CoA = N-acetyl-alpha-D-glucosamine 1-phosphate + CoA + H(+) [RHEA:13725]
